One subsystem of EMBL GEMs Paenibacillus alginolyticus DSM 5050 NBRC 15375, a genome-scale metabolic model of Paenibacillus alginolyticus DSM 5050 NBRC 15375: 4 reactions and 3 genes.
The model file names no subsystems; reactions are grouped by the subsystem or pathway that their identifiers have in BiGG, VMH, KEGG or MetaCyc, so a group may be only a fragment of its pathway.

1. DCMP deaminase, EC 3.5.4.12
   DCMP + H+ + H2O <-> DUMP + Ammonium  (cytosol)
   Genes: WP_029193558.1

2. Pyrimidine-nucleoside phosphorylase (cytosine), EC 2.4.2.2
   Cytosine + Alpha-D-Ribose 1-phosphate -> Cytidine + Phosphate  (cytosol)
   Genes: WP_029192948.1

3. ITP:cytidine 5'-phosphotransferase, EC 2.7.1.48
   Cytidine + ITP -> CMP + H+ + IDP  (cytosol)
   Genes: WP_029194202.1

4. Uridine kinase (ITP:Uridine), EC 2.7.1.48
   ITP + Uridine -> H+ + IDP + UMP  (cytosol)
   Genes: WP_029194202.1

Subsystem: Pyrimidine metabolism